Organism: Crossiella cryophila. Proteins placed by automatic annotation (unreviewed entries).

Sub-pathway: sirohydrochlorin from precorrin-2
Step 1 of 1: precorrin-2 dehydrogenase (EC 1.3.1.76). Genes: HNR67_008052 (A0A7W7CM37)
  precorrin-2 + NAD(+) = sirohydrochlorin + NADH + 2 H(+) [RHEA:15613]

Pathway: siroheme biosynthesis (porphyrin-containing compound metabolism) in Crossiella cryophila.
